Gut microbiome atlas model msp_0239: Pyruvate metabolism
Organism: Sutterellaceae bacterium 4NBBH2 (metagenomic species pangenome msp_0239)
7 reactions.
The model file names no subsystems; reactions are grouped by the subsystem or pathway that their identifiers have in BiGG, VMH, KEGG or MetaCyc, so a group may be only a fragment of its pathway.

1. (S)-Malate:NADP+ oxidoreductase(oxaloacetate-decarboxylating), EC 1.1.1.38, 1.1.1.39, 1.1.1.40, 4.1.1.3
   NAD + L-Malate ⇌ NADH + CO2 + Pyruvate  (cytosol)

2. ATP:pyruvate,water phosphotransferase, EC 2.7.9.2
   H2O + ATP + Pyruvate → Phosphate + AMP + Phosphoenolpyruvate + H+  (cytosol)

3. (S)-Malate:NADP+ oxidoreductase(oxaloacetate-decarboxylating), EC 1.1.1.38, 1.1.1.39, 1.1.1.40, 4.1.1.3
   NADP + L-Malate ⇌ NADPH + CO2 + Pyruvate  (cytosol)

4. Oxaloacetate carboxy-lyase, EC 4.1.1.3
   Oxaloacetate + H+ → CO2 + Pyruvate  (cytosol)

5. S-(2-Hydroxyacyl)glutathione hydrolase, EC 3.1.2.6
   H2O + (R)-S-Lactoylglutathione → GSH + H+ + D-Lactate  (cytosol)

6. (R)-Lactate:ferricytochrome-c 2-oxidoreductase, EC 1.1.2.4, 1.1.2.5
   2 Cytochrome c3+ + D-Lactate → Pyruvate + 2 H+ + 2 Cytochrome c2+  (cytosol)

7. (R)-S-Lactoylglutathione methylglyoxal-lyase (isomerizing), EC 4.4.1.5
   (R)-S-Lactoylglutathione → GSH + 2-Oxopropanal  (cytosol)